# Photosynthesis > photophosphorylation > photosystem I > assembly and maintenance

Organism: Oryza alta
Source: MapMan bin assignment (PLAZA 5.0)

Photosynthesis > photophosphorylation > photosystem I > assembly and maintenance > assembly factor (HCF101) (2):
GWHGAZTO057122, GWHGAZTO004767

Photosynthesis > photophosphorylation > photosystem I > assembly and maintenance > assembly factor (PPD1) (3):
GWHGAZTO043009 GWHGAZTO090657 GWHGAZTO015480

Photosynthesis > photophosphorylation > photosystem I > assembly and maintenance > assembly factor (PYG7) (2):
GWHGAZTO061232, GWHGAZTO008881

Photosynthesis > photophosphorylation > photosystem I > assembly and maintenance > assembly factor (Y3IP1) (2):
GWHGAZTO005493 GWHGAZTO057826

Photosynthesis > photophosphorylation > photosystem I > assembly and maintenance > assembly factor (PSA2) (2):
GWHGAZTO095491 GWHGAZTO048866

Photosynthesis > photophosphorylation > photosystem I > assembly and maintenance > assembly factor (PSA3) (2):
GWHGAZTO035815 GWHGAZTO084745

Identifier: 1.1.4.3
Parent bin: Photosynthesis > photophosphorylation > photosystem I
Child terms with annotated genes: Photosynthesis > photophosphorylation > photosystem I > assembly and maintenance > assembly factor (HCF101) (2); Photosynthesis > photophosphorylation > photosystem I > assembly and maintenance > assembly factor (PPD1) (3); Photosynthesis > photophosphorylation > photosystem I > assembly and maintenance > assembly factor (PYG7) (2); Photosynthesis > photophosphorylation > photosystem I > assembly and maintenance > assembly factor (Y3IP1) (2); Photosynthesis > photophosphorylation > photosystem I > assembly and maintenance > assembly factor (PSA2) (2); Photosynthesis > photophosphorylation > photosystem I > assembly and maintenance > assembly factor (PSA3) (2)
